Organism: Micromonas pusilla CCMP1545
Source: MpusillaCyc enzyme list, placed on PMN pathways by enzyme name (computationally predicted pathway/genome database)

Reactions in order:
1. 4-coumarate + coenzyme A + ATP => (E)-4-coumaroyl-CoA + AMP + diphosphate (EC 6.2.1.12)
   enzyme: 4-coumarate--CoA ligase, encoded by MICPUC2.EUGENE.0000011121
2. (E)-4-coumaroyl-CoA + 2-oxoglutarate + dioxygen => 2,4-dihydroxycinnamoyl-CoA + succinate + CO2 (EC 1.14.11)
   no enzyme is linked to this step in the database
3. 2,4-dihydroxycinnamoyl-CoA => umbelliferone + coenzyme A (spontaneous)

Genes (1): MICPUC2.EUGENE.0000011121

Pathway name: umbelliferone biosynthesis

Identifier: PWY-6982
Pathway class: Coumarins Biosynthesis
Linked pathways: 4-coumarate -> phenylpropanoid biosynthesis, initial reactions
Evidence in the reference record: computational

Summary (from the reference record of this pathway):
Umbelliferone is a coumarin found in all higher plants and an important intermediate in the synthesis of more complex derivatives, such as poly-hydroxylated/methoxylated/prenylated coumarins, furanocoumarins and pyranocoumarins. Early tracer experiments performed with Anthoxanthum nitens (vanilla grass) and Melilotus officinalis [PMID 13805037] and with Lavandula angustifolia (lavender) [PMID 13873722] showed that cinnamate is incorporated into coumarin and 7-hydroxycoumarins and that para-hydroxylation was a prerequisite for ortho-hydroxylation. These observations lead to proposing that umbelliferone is formed after the ortho-hydroxylation of 4-coumarate that leads to synthesis of 2,4-dihydroxycinnamate, and that the latter is subsequently transformed into umbelliferone by the spontaneous closure of the lactone ring, which occurs under acidic or neutral conditions (reviewed in ). 4-coumaroyl 2'-hydroxylase, a 2-oxoglutarate-dependent dioxygenase enzyme that catalyzes this hydroxylation, was identified much later from the common rue, Ruta graveolens [PMID 22168819]. The purified enzyme could not accept 4-coumarate, but catalyzed the hydroxylation of the activated form 4-coumaroyl-CoA, producing 2,4-dihydroxycinnamate which undergoes spontaneous lactonization to form umbelliferone. The same enzyme can also hydroxylate 6'-hydroxyferuloyl-CoA, forming 6'-hydroxyferuloyl-CoA that lactonizes spontaneously to form scopoletin [PMID 22168819] (see scopoletin biosynthesis). and
